EMBL GEMs Cellulomonas marina CGMCC 4 6945: Pyruvate metabolism
Organism: Cellulomonas marina CGMCC 4 6945
11 reactions and 14 genes.
The model file names no subsystems; reactions are grouped by the subsystem or pathway that their identifiers have in BiGG, VMH, KEGG or MetaCyc, so a group may be only a fragment of its pathway.

- Acetate + ATP <-> Acetyl phosphate + ADP in the cytosol. Acetate kinase (EC 2.7.2.15), encoded by WP_090033085.1 or WP_090034014.1.
- Acetyl-CoA + Phosphate <-> Acetyl phosphate + Coenzyme A in the cytosol. Phosphotransacetylase (EC 2.3.1.8), encoded by WP_090034016.1.
- Acetate + ATP + Coenzyme A -> Acetyl-CoA + AMP + Diphosphate in the cytosol. Acetyl-CoA synthetase (EC 6.2.1.1), encoded by WP_090031724.1 or WP_090031729.1.
- Acetaldehyde + Coenzyme A + Nicotinamide adenine dinucleotide <-> Acetyl-CoA + H+ + Nicotinamide adenine dinucleotide - reduced in the cytosol. Acetaldehyde dehydrogenase (acetylating) (EC 1.2.1.10), encoded by WP_090035001.1.
- Flavin adenine dinucleotide oxidized + L-Malate -> Flavin adenine dinucleotide reduced + Oxaloacetate in the cytosol. (S)-Malate:(acceptor) oxidoreductase (EC 1.1.5.4), encoded by WP_090033877.1.
- H+ + Oxaloacetate -> CO2 + Pyruvate in the cytosol. Oxaloacetate decarboxylase (EC 4.1.1.3), encoded by WP_090032269.1.
- Coenzyme A + Pyruvate -> Acetyl-CoA + Formate in the cytosol. Pyruvate formate lyase (EC 2.3.1.54), encoded by WP_090030787.1 or (WP_090030787.1 and WP_090030788.1).
- Coenzyme A + H+ + Pyruvate + Flavodoxin (oxidized) - obsolete -> Acetyl-CoA + CO2 + Flavodoxin (reduced) - obsolete in the cytosol. Pyruvate flavodoxin oxidoreductase (EC 1.2.7.-, 1.2.7.1), encoded by WP_090032328.1 and WP_090032461.1.
- Reduced glutathione + D-Lactaldehyde + Nicotinamide adenine dinucleotide <-> H+ + (R)-S-Lactoylglutathione + Nicotinamide adenine dinucleotide - reduced in the cytosol. D-Lactaldehyde NAD+ oxidoreductase (glutathione-formylating), encoded by WP_090034730.1.
- Acetaldehyde + H+ + Nicotinamide adenine dinucleotide - reduced -> Ethanol + Nicotinamide adenine dinucleotide in the cytosol. Alcohol dehydrogenase  reverse rxn  acetaldehyde   ethanol (EC 1.1.1.71), encoded by WP_090031095.1.
- Ethanol + Nicotinamide adenine dinucleotide <-> Acetaldehyde + H+ + Nicotinamide adenine dinucleotide - reduced in the cytosol. Alcohol dehydrogenase (ethanol) (EC 1.1.1.71), encoded by WP_090031095.1.